Organism: Chondromyces crocatus Cm c5, genome GCF_001189295.1 (Myxococcota); 7 of 12 orthologous groups of one pathway present.

- CpaA, Flp/Tad pilus assembly peptidase CpaA/TadV (COG4960): CMC5_RS03230 (WP_050429036.1, 186 aa)
- CpaB, Flp/Tad pilus assembly protein CpaB/RcpC (COG3745): CMC5_RS03205 (WP_050429030.1, 265 aa)
- CpaC, Flp/Tad pilus assembly secretin CpaC/RcpA (COG4964): CMC5_RS03200 (WP_050429029.1, 471 aa)
- CpaF, Flp/Tad pilus assembly ATPase CpaF/TadA (COG4962): CMC5_RS03175 (WP_050429024.1, 377 aa), CMC5_RS03195 (WP_050429028.1, 809 aa), CMC5_RS20285 (WP_050431964.1, 775 aa)
- Flp, Flp/Tad pilus pilin protein Flp (COG3847): CMC5_RS03235 (WP_050429037.1, 64 aa)
- TadB, Flp/Tad pilus assembly platform protein TadB (COG4965): CMC5_RS03185 (WP_050429026.1, 300 aa), CMC5_RS03190 (WP_050429027.1, 291 aa)
- TadD, Flp/Tad pilus assembly pilotin TadD, contains TPR repeats (COG5010): CMC5_RS24815 (WP_050432750.1, 427 aa), CMC5_RS34365 (WP_050434357.1, 843 aa)
Not found in this genome: CpaE (COG4963), RcpB (COG6008), TadC (COG2064), TadE (COG4961), TadF (COG6007)

Pathway or system: Flp/Tad pili.
